A KEGG organism pathway
Organism: Methyloradius palustris (Prokaryotes > Bacteria > Betaproteobacteria > Methyloradius)
Projected from a reference pathway through KEGG orthologs, so not all of it need apply to this organism.
Only part of this genome's gene assignments is listed here.

[Reactions]
  Urea => CO2. Urea + H2O <=> CO2 + 2 Ammonia (R00131, EC 3.5.1.5). Catalysed by urease subunit alpha: ureC (ZMTM_22800); urease subunit beta: ureB (ZMTM_22810); urease subunit gamma: ureA (ZMTM_22820).
  Urea => Urea-1-carboxylate. ATP + Urea + HCO3- <=> ADP + Orthophosphate + Urea-1-carboxylate (R00774, EC 6.3.4.6). Catalysed by urea/guanidine carboxylase: ZMTM_08760.
  Urea-1-carboxylate => CO2. Urea-1-carboxylate + H2O <=> 2 CO2 + 2 Ammonia (R00005, EC 3.5.1.54). Catalysed by allophanate hydrolase: ZMTM_08770.
  Urea => HCO3-. Urea + 2 H2O <=> HCO3- + 2 Ammonia (R13420, EC 3.5.1.5). Catalysed by urease subunit alpha: ureC; urease subunit beta: ureB; urease subunit gamma: ureA.
  ATP + Guanidine + HCO3- <=> ADP + Orthophosphate + Carboxyguanidine (R13626, EC 6.3.4.26). Catalysed by urea/guanidine carboxylase: ZMTM_08760.
  Carboxyguanidine + H2O <=> Urea-1-carboxylate + Ammonia (R13628, EC 3.5.1.140). Catalysed by carboxyguanidine deiminase: ZMTM_08730; carboxyguanidine deiminase: ZMTM_08740.

The pathway described above: Atrazine degradation - Methyloradius palustris
KEGG pathway mpau00791
Class: Metabolism > Xenobiotics biodegradation and metabolism
